Pathway: Teichoic acid biosynthesis - Neobacillus thermocopriae
KEGG pathway ntm00552
Organism: Neobacillus thermocopriae (Prokaryotes > Bacteria > Bacilli > Neobacillus)
Genes are placed on KEGG's reference pathway by orthology. The organism may not use every step.
Class: Metabolism > Glycan biosynthesis and metabolism

Teichoic acids (TAs) are a class of cell surface glycopolymers found in the cell wall of Gram-positive bacteria. They are anionic polymers consisting of glycerol phosphate (GroP) or ribitol phosphate (RboP) repeat units linked by phosphodiester bonds. There are two types of teichoic acids: wall teichoic acid (WTA), which is attached to peptidoglycan by a disaccharide linkage unit, and lipoteichoic acid (LTA), which is attached to the plasma membrane by the Glc-DAG anchor. The repat units of both WTA and LTA may further be modified by glycosyl residues and/or D-alanine esters, generating structural variations.

Reactions:
  di-trans,poly-cis-Undecaprenyl diphosphate => di-trans,poly-cis-Undecaprenyl phosphate. di-trans,poly-cis-Undecaprenyl diphosphate + H2O <=> di-trans,poly-cis-Undecaprenyl phosphate + Orthophosphate (R05627, EC 3.6.1.27). Catalysed by undecaprenyl-diphosphatase: BTDUT50_09955; undecaprenyl-diphosphatase: BTDUT50_13620.
  UDP-N-acetyl-D-glucosamine + di-trans,poly-cis-Undecaprenyl phosphate => N-Acetyl-alpha-D-glucosaminyl-diphospho-ditrans,octacis-undecaprenol. UDP-N-acetyl-D-glucosamine + di-trans,poly-cis-Undecaprenyl phosphate <=> N-Acetyl-alpha-D-glucosaminyl-diphospho-ditrans,octacis-undecaprenol + UMP (R12859, EC 2.7.8.33). Catalysed by UDP-GlcNAc:undecaprenyl-phosphate/decaprenyl-phosphate GlcNAc-1-phosphate transferase: BTDUT50_03120.
  N-Acetyl-alpha-D-glucosaminyl-diphospho-ditrans,octacis-undecaprenol + UDP-N-acetyl-D-mannosamine => N-Acetyl-beta-D-mannosaminyl-(1->4)-N-acetyl-alpha-D-glucosaminyl-diphospho-ditrans,octacis-undecaprenol. UDP-N-acetyl-D-mannosamine + N-Acetyl-alpha-D-glucosaminyl-diphospho-ditrans,octacis-undecaprenol <=> N-Acetyl-beta-D-mannosaminyl-(1->4)-N-acetyl-alpha-D-glucosaminyl-diphospho-ditrans,octacis-undecaprenol + UDP (R06129, EC 2.4.1.187). Catalysed by N-acetylglucosaminyldiphosphoundecaprenol N-acetyl-beta-D-mannosaminyltransferase: BTDUT50_02765.
  UDP-D-glucose + 1,2-Diacyl-sn-glycerol => beta-Glc-DAG. UDP-D-glucose + 1,2-Diacyl-sn-glycerol <=> UDP + beta-Glc-DAG (R12898, EC 2.4.1.315). Catalysed by processive 1,2-diacylglycerol beta-glucosyltransferase: BTDUT50_00650.
  UDP-D-glucose + beta-Glc-DAG => Glc2-DAG. UDP-D-glucose + beta-Glc-DAG <=> UDP + Glc2-DAG (R12899, EC 2.4.1.315). Catalysed by processive 1,2-diacylglycerol beta-glucosyltransferase: BTDUT50_00650.
  Phosphatidylglycerol + Glc2-DAG => GroP-Glc2DAG. Phosphatidylglycerol + Glc2-DAG <=> 1,2-Diacyl-sn-glycerol + GroP-Glc2DAG (R12900, EC 2.7.8.20). Catalysed by lipoteichoic acid synthase: BTDUT50_11585.
  Phosphatidylglycerol + GroP-Glc2DAG => Polyglycerolphosphate lipoteichoic acid. n Phosphatidylglycerol + GroP-Glc2DAG <=> n 1,2-Diacyl-sn-glycerol + Polyglycerolphosphate lipoteichoic acid (R12901). Catalysed by lipoteichoic acid synthase: BTDUT50_11585.
  Phosphatidylglycerol + GroP-Gal-Glc-DAG => Polyglycerolphosphate lipoteichoic acid. n Phosphatidylglycerol + GroP-Gal-Glc-DAG <=> n 1,2-Diacyl-sn-glycerol + Polyglycerolphosphate lipoteichoic acid (R12813). Catalysed by lipoteichoic acid synthase: BTDUT50_11585.

Other genes on the map:
  BTDUT50_03125: transcriptional regulator [K01005; EC 2.7.8.-]
